Protein translocation > nucleus > nucleocytoplasmic transport > nuclear pore complex (NPC) > transmembrane ring > nucleoporin (GP210)
Aegilops tauschii, MapMan bin assignment (PLAZA 5.0)

Identifier: 23.5.1.1.4.1
Parent bin: Protein translocation > nucleus > nucleocytoplasmic transport > nuclear pore complex (NPC) > transmembrane ring

Genes assigned to this bin (1):
- AET5Gv20867300
